(S)-allantoin degradation in Streptomyces thermolilacinus SPC6

Class: Nitrogen metabolism. Proteins placed by automatic annotation (unreviewed entries).

Sub-pathway: (S)-ureidoglycolate from allantoate (aminidohydrolase route)
Step 1 of 1: allantoicase (EC 3.5.3.4). Genes: alc (J116_003630, A0A1D3DZR5)
  allantoate + H2O = (S)-ureidoglycolate + urea [RHEA:11016]
